Glycine biosynthesis in Treponema succinifaciens DSM 2489

Class: Amino-acid biosynthesis. Proteins placed by automatic annotation (unreviewed entries).

Sub-pathway: glycine from L-serine
Step 1 of 1: glycine hydroxymethyltransferase (EC 2.1.2.1). Genes: glyA (Tresu_1775, F2NT75)
  (6R)-5,10-methylene-5,6,7,8-tetrahydrofolate + glycine + H2O = (6S)-5,6,7,8-tetrahydrofolate + L-serine [RHEA:15481]
